Organism: Brassica napus
Source: MapMan bin assignment (PLAZA 5.0)

Genes assigned to this bin (2):
- C09p40100
- C03p38140

MapMan bin: Protein biosynthesis > organelle machinery > plastidial ribosome > small ribosomal subunit proteome > component psRPS19
Identifier: 17.7.2.2.19
Parent bin: Protein biosynthesis > organelle machinery > plastidial ribosome > small ribosomal subunit proteome
